EMBL GEMs Lactobacillus floricola DSM 23037 JCM 16512: Folate Metabolism
Organism: Lactobacillus floricola DSM 23037 JCM 16512
9 reactions and 4 genes.
The model file names no subsystems; reactions are grouped by the subsystem or pathway that their identifiers have in BiGG, VMH, KEGG or MetaCyc, so a group may be only a fragment of its pathway.

reaction | equation | compartment | EC | gene rule | PMID
DHFOR2: Dihydrofolate reductase | 7,8-Dihydrofolate + NADP+ ⇌ NADPH + Folate | cytosol | - | WP_056974992.1 | -
FTHFLi: Formate-tetrahydrofolate ligase | ATP + Formate + 5,6,7,8-Tetrahydrofolate → 10-Formyltetrahydrofolate + ADP + Phosphate | cytosol | 6.3.4.3 | WP_056975025.1 or WP_056975163.1 | -
MTHFC: Methenyltetrahydrofolate cyclohydrolase | H2O + 5,10-Methenyltetrahydrofolate ⇌ 10-Formyltetrahydrofolate + H+ | cytosol | 3.5.4.9 | WP_056975025.1 or WP_056975163.1 | -
GCALDD: Glycolaldehyde dehydrogenase | Glycolaldehyde + H2O + NAD+ → Glycolate + 2 H+ + NADH | cytosol | 1.2.1.21 | - | -
MTHFD: Methylenetetrahydrofolate dehydrogenase (NADP) | 5,10-Methylenetetrahydrofolate + NADP+ ⇌ 5,10-Methenyltetrahydrofolate + NADPH | cytosol | 1.5.1.5 | WP_056975163.1 | -
THFAT: Tetrahydrofolate aminomethyltransferase | H2O + 5,10-Methenyltetrahydrofolate → 5-Formyltetrahydrofolate + H+ | cytosol | 2.1.2.10 | WP_056974880.1 | -
FOMETRi: Aminomethyltransferase | 5-Formyltetrahydrofolate + H+ → H2O + 5,10-Methenyltetrahydrofolate | cytosol | 2.1.2.10 | - | -
MTHFD2i: Methylenetetrahydrofolate dehydrogenase  NAD | 5,10-Methylenetetrahydrofolate + NAD+ → 5,10-Methenyltetrahydrofolate + NADH | cytosol | 1.5.1.15 | - | -
MTHFR2: 5,10-methylenetetrahydrofolate reductase (NADH) | 2 H+ + 5,10-Methylenetetrahydrofolate + NADH → 5-Methyltetrahydrofolate + NAD+ | cytosol | 1.5.1.20 | - | -